UDP-alpha-D-xylose biosynthesis in Podilymbus podiceps

Class: Nucleotide-sugar biosynthesis. Proteins placed by automatic annotation (unreviewed entries).

Sub-pathway: UDP-alpha-D-xylose from UDP-alpha-D-glucuronate
Step 1 of 1: UDP-glucuronate decarboxylase (EC 4.1.1.35). Genes: Uxs1 (PODPOD_R14147, A0A7L0SYV1)
  UDP-alpha-D-glucuronate + H(+) = UDP-alpha-D-xylose + CO2 [RHEA:23916]
